A KEGG organism pathway
Organism: Planktothrix rubescens (Prokaryotes > Bacteria > Cyanobacteriota > Planktothrix)
Derived from the reference map by orthology, which does not show that the pathway is active here.

Reactions
* L-Leucine <=> 4-Methyl-2-oxopentanoate. L-Leucine + 2-Oxoglutarate <=> 4-Methyl-2-oxopentanoate + L-Glutamate (R01090, EC 2.6.1.42). Catalysed by branched-chain amino acid aminotransferase: ilvE (PCC7821_00122).
* Enzyme N6-(dihydrolipoyl)lysine => Enzyme N6-(lipoyl)lysine. Enzyme N6-(dihydrolipoyl)lysine + NAD+ <=> Enzyme N6-(lipoyl)lysine + NADH + H+ (R07618, EC 1.8.1.4). Catalysed by dihydrolipoyl dehydrogenase: lpdA (PCC7821_04825).
* (S)-3-Hydroxyisobutyrate <=> (S)-Methylmalonate semialdehyde. (S)-3-Hydroxyisobutyrate + NAD+ <=> (S)-Methylmalonate semialdehyde + NADH + H+ (R05066, EC 1.1.1.31). Catalysed by 3-hydroxyisobutyrate dehydrogenase: GLYR1 (PCC7821_03989).
* (S)-Methylmalonate semialdehyde => Methylmalonate. (S)-Methylmalonate semialdehyde + NAD+ + H2O <=> Methylmalonate + NADH + H+ (R03869, EC 1.2.1.3). Catalysed by aldehyde dehydrogenase (NAD+): ywdH (PCC7821_00215).
* L-Valine <=> 3-Methyl-2-oxobutanoic acid. L-Valine + 2-Oxoglutarate <=> 3-Methyl-2-oxobutanoic acid + L-Glutamate (R01214, EC 2.6.1.42). Catalysed by branched-chain amino acid aminotransferase: ilvE.
* 2-Methyl-3-oxopropanoate => Propanoyl-CoA. 2-Methyl-3-oxopropanoate + CoA + NAD+ <=> Propanoyl-CoA + CO2 + NADH + H+ (R00922, EC 1.2.1.27). Catalysed by malonate-semialdehyde dehydrogenase (acetylating) / methylmalonate-semialdehyde dehydrogenase: iolA2 (PCC7821_00473).
* L-Isoleucine <=> (S)-3-Methyl-2-oxopentanoic acid. L-Isoleucine + 2-Oxoglutarate <=> (S)-3-Methyl-2-oxopentanoic acid + L-Glutamate (R02199, EC 2.6.1.42). Catalysed by branched-chain amino acid aminotransferase: ilvE.

This pathway is Valine, leucine and isoleucine degradation - Planktothrix rubescens.
KEGG pathway prun00280
Class: Metabolism > Amino acid metabolism
